A KEGG organism pathway
Organism: Janthinobacterium sp. HH102 (Prokaryotes > Bacteria > Betaproteobacteria > Janthinobacterium)
Derived from the reference map by orthology, which does not show that the pathway is active here.

[Reactions]
* 2,5-Dichloro-carboxymethylenebut-2-en-4-olide => 2,5-Dichloro-4-oxohex-2-enedioate. 2,5-Dichloro-carboxymethylenebut-2-en-4-olide + H2O <=> 2,5-Dichloro-4-oxohex-2-enedioate (R06835, EC 3.1.1.45). Catalysed by carboxymethylenebutenolidase: clcD (JAB4_008780), JAB4_010880.
* Chloroacetic acid => Glycolate. Chloroacetic acid + H2O <=> Glycolate + Hydrochloric acid (R05287, EC 3.8.1.2). Catalysed by 2-haloacid dehalogenase: yfnB (JAB4_050090).
* cis-2-Chloro-4-carboxymethylenebut-2-en-1,4-olide => 2-Chloromaleylacetate. cis-2-Chloro-4-carboxymethylenebut-2-en-1,4-olide + H2O <=> 2-Chloromaleylacetate (R05511, EC 3.1.1.45). Catalysed by carboxymethylenebutenolidase: clcD, JAB4_010880.
* trans-4-Carboxymethylenebut-2-en-4-olide => 2-Maleylacetate. trans-4-Carboxymethylenebut-2-en-4-olide + H2O <=> 2-Maleylacetate (R06838, EC 3.1.1.45). Catalysed by carboxymethylenebutenolidase: clcD, JAB4_010880.
* cis-4-Carboxymethylenebut-2-en-4-olide => 2-Maleylacetate. cis-4-Carboxymethylenebut-2-en-4-olide + H2O <=> 2-Maleylacetate (R03893, EC 3.1.1.45). Catalysed by carboxymethylenebutenolidase: clcD, JAB4_010880.
* 3-Chloro-cis,cis-muconate => Protoanemonin. 3-Chloro-cis,cis-muconate <=> Protoanemonin + Hydrochloric acid + CO2 (R05390, EC 5.5.1.1). Catalysed by muconate cycloisomerase: catB (JAB4_013140).
* Protoanemonin => cis-Acetylacrylate. Protoanemonin + H2O <=> cis-Acetylacrylate (R05510, EC 3.1.1.45). Catalysed by carboxymethylenebutenolidase: clcD, JAB4_010880.
* 2,3,5-Trichlorodienelactone => 2,3,5-Trichloromaleylacetate. 2,3,5-Trichlorodienelactone + H2O <=> 2,3,5-Trichloromaleylacetate (R09136, EC 3.1.1.45). Catalysed by carboxymethylenebutenolidase: clcD, JAB4_010880.

The pathway described above: Chlorocyclohexane and chlorobenzene degradation - Janthinobacterium sp. HH102
KEGG pathway jah00361
Class: Metabolism > Xenobiotics biodegradation and metabolism
